Organism: Spirodela polyrhiza
Source: MapMan bin assignment (MapMan store resource 545)

Genes assigned to this bin (4):
spipo10g0000400, spipo12g0001300, spipo18g0038800, spipo8g0071500

MapMan bin: Vesicle trafficking > retrograde trafficking > protein cargo receptor activities > membrane protein cargo receptor (RER1)
Identifier: 22.2.2.5
Parent bin: Vesicle trafficking > retrograde trafficking > protein cargo receptor activities
